One subsystem of AGORA2 Stoquefichus massiliensis AP9, a genome-scale metabolic model of Stoquefichus massiliensis AP9, version 2.01: 14 reactions and 5 genes.

- 4-hydroxybenzoate + all-trans-Octaprenyl diphosphate => 3-Octaprenyl-4-hydroxybenzoate + Diphosphate in the cytosol. Hydroxybenzoate octaprenyltransferase (EC 2.5.1.39), no gene assigned.
- 3-Octaprenyl-4-hydroxybenzoate + H+ => 2-Octaprenylphenol + CO2 in the cytosol. Octaprenyl-hydroxybenzoate decarboxylase (EC 4.1.1.-), encoded by g.208018.CDS.862 or g.208018.CDS.126.
- 2-Octaprenylphenol + H+ + NADPH + O2 => 2-Octaprenyl-6-hydroxyphenol + H2O + NADP+ in the cytosol. R04987 (EC 1.14.13.-), encoded by g.208018.CDS.3106 or g.208018.CDS.3142.
- 2-Octaprenyl-6-hydroxyphenol + S-Adenosyl-L-methionine => 2-Octaprenyl-6-methoxyphenol + S-Adenosyl-L-homocysteine + H+ in the cytosol. 2-octaprenyl-6-hydroxyphenol methylase (EC 2.1.1.222, 2.1.1.64), no gene assigned.
- 2-Octaprenyl-6-methoxyphenol + 2 ATP + 3 H2O + NAD+ => 2-Octaprenyl-6-methoxy-1,4-benzoquinol + 2 ADP + 3 H+ + NADH + 2 phosphate in the cytosol. 2-octaprenyl-6-methoxyphenol hydroxylase (anaerobic) (EC 1.14.13.-), no gene assigned.
- 2-Octaprenyl-6-methoxy-1,4-benzoquinol + S-Adenosyl-L-methionine => 2-Octaprenyl-3-methyl-6-methoxy- 1,4-benzoquinol + S-Adenosyl-L-homocysteine + H+ in the cytosol. 2-Octaprenyl-6-methoxy-benzoquinol methylase (EC 2.1.1.201), no gene assigned.
- 2-Octaprenyl-3-methyl-6-methoxy- 1,4-benzoquinol + 2 ATP + 3 H2O + NAD+ => 2-Octaprenyl-3-methyl-5-hydroxy-6-methoxy-1,4-benzoquinol + 2 ADP + 3 H+ + NADH + 2 phosphate in the cytosol. 2-Octaprenyl-3-methyl-6-methoxy-1,4-benzoquinol hydroxylase (anaerobic) (EC 1.14.13.-), no gene assigned.
- 2-Octaprenyl-3-methyl-5-hydroxy-6-methoxy-1,4-benzoquinol + S-Adenosyl-L-methionine => S-Adenosyl-L-homocysteine + H+ + Ubiquinol-8 in the cytosol. 3-Dimethylubiquinonol 3-methyltransferase (EC 2.1.1.64), no gene assigned.
- S-Adenosyl-L-homocysteine + H+ + Menaquinone 7 => 2-Demethylmenaquinone 7 + S-Adenosyl-L-methionine in the cytosol. S-adenosylmethione:2-demthylmenaquinone methyltransferase (menaquinone 7), reversed (EC 2.1.1.163), no gene assigned.
- 2-Demethylmenaquinone 7 + CO2 + NADH + Diphosphate => 1,4-Dihydroxy-2-naphthoate + all-trans-Heptaprenyl diphosphate + NAD+ in the cytosol. 1,4-dihydroxy-2-naphthoate polyprenyltransferase (EC 2.5.1.74), no gene assigned.
- 1,4-Dihydroxy-2-naphthoate + H+ + all-trans-Octaprenyl diphosphate => 2-Demethylmenaquinol 8 + CO2 + Diphosphate in the cytosol. 1,4-dihydroxy-2-naphthoate octaprenyltransferase (EC 2.5.1.74), no gene assigned.
- 2-Demethylmenaquinone 8 + S-Adenosyl-L-methionine <=> S-Adenosyl-L-homocysteine + H+ + Menaquinone 8 in the cytosol. S-adenosylmethione:2-demthylmenaquinone methyltransferase (menaquinone 8), encoded by g.208018.CDS.2881.
- S-Adenosyl-L-methionine + Demethylphylloquinone <=> S-Adenosyl-L-homocysteine + H+ + phylloquinone in the cytosol. 2-heptaprenyl-1,4-naphthoquinone methyltransferase (EC 2.1.1.163) (EC 2.1.1.-), encoded by g.208018.CDS.2881.
- 2-Octaprenylphenol + 2 ATP + 3 H2O + NAD+ => 2-Octaprenyl-6-hydroxyphenol + 2 ADP + 3 H+ + NADH + 2 phosphate in the cytosol. 2-Octaprenylphenol hydroxylase (anaerobic), no gene assigned.

Genes: g.208018.CDS.2881, g.208018.CDS.3106, g.208018.CDS.3142, g.208018.CDS.862, g.208018.CDS.126

Subsystem: Ubiquinone and other terpenoid-quinone biosynthesis